Pyruvate fermentation to lactate in Haloferax massiliensis

Class: Fermentation. Proteins placed by automatic annotation (unreviewed entries).

Sub-pathway: (S)-lactate from pyruvate
Step 1 of 1: L-lactate dehydrogenase (EC 1.1.1.27). Genes: ldhP_2 (BN996_02766, A0A0D6JUE7)
  (S)-lactate + NAD(+) = pyruvate + NADH + H(+) [RHEA:23444]
